Peptidoglycan biosynthesis in Bacillus thermotolerans

Class: Cell wall biogenesis. Proteins placed by automatic annotation (unreviewed entries).

Member: D-alanine--D-alanine ligase (EC 6.3.2.4). Genes: ddl (QY95_01988, A0A0F5HYW5)
  2 D-alanine + ATP = D-alanyl-D-alanine + ADP + phosphate + H(+) [RHEA:11224]
Member: UDP-N-acetylmuramate dehydrogenase (EC 1.3.1.98). Genes: murB (QY95_02076, A0A0F5I2H0)
  UDP-N-acetyl-alpha-D-muramate + NADP(+) = UDP-N-acetyl-3-O-(1-carboxyvinyl)-alpha-D-glucosamine + NADPH + H(+) [RHEA:12248]
Member: glutamate racemase (EC 5.1.1.3). Genes: murI (QY95_01622, A0A0F5HP24)
  L-glutamate = D-glutamate [RHEA:12813]
Member: UDP-N-acetylmuramoyl-L-alanine--D-glutamate ligase (EC 6.3.2.9). Genes: murD (QY95_00120, A0A0F5I9R6)
  UDP-N-acetyl-alpha-D-muramoyl-L-alanine + D-glutamate + ATP = UDP-N-acetyl-alpha-D-muramoyl-L-alanyl-D-glutamate + ADP + phosphate + H(+) [RHEA:16429]
Member: UDP-N-acetylglucosamine 1-carboxyvinyltransferase (EC 2.5.1.7). Genes: murA (QY95_01088, A0A0F5HTB0), murA (QY95_01059, A0A0F5I625)
  phosphoenolpyruvate + UDP-N-acetyl-alpha-D-glucosamine = UDP-N-acetyl-3-O-(1-carboxyvinyl)-alpha-D-glucosamine + phosphate [RHEA:18681]
Member: UDP-N-acetylmuramate--L-alanine ligase (EC 6.3.2.8). Genes: murC (QY95_00611, A0A0F5ID97)
  UDP-N-acetyl-alpha-D-muramate + L-alanine + ATP = UDP-N-acetyl-alpha-D-muramoyl-L-alanine + ADP + phosphate + H(+) [RHEA:23372]
Member: UDP-N-acetylmuramoyl-L-alanyl-D-glutamate--2,6-diaminopimelate ligase (EC 6.3.2.13). Genes: murE (QY95_00118, A0A0F5I9H4)
  UDP-N-acetyl-alpha-D-muramoyl-L-alanyl-D-glutamate + meso-2,6-diaminopimelate + ATP = UDP-N-acetyl-alpha-D-muramoyl-L-alanyl-gamma-D-glutamyl-meso-2,6-diaminopimelate + ADP + phosphate + H(+) [RHEA:23676]
Member: UDP-N-acetylmuramoyl-tripeptide--D-alanyl-D-alanine ligase (EC 6.3.2.10). Genes: murF (QY95_01987, A0A0F5I3C2)
  D-alanyl-D-alanine + UDP-N-acetyl-alpha-D-muramoyl-L-alanyl-gamma-D-glutamyl-meso-2,6-diaminopimelate + ATP = UDP-N-acetyl-alpha-D-muramoyl-L-alanyl-gamma-D-glutamyl-meso-2,6-diaminopimeloyl-D-alanyl-D-alanine + ADP + phosphate + H(+) [RHEA:28374]
Member: phospho-N-acetylmuramoyl-pentapeptide-transferase (EC 2.7.8.13). Genes: mraY (QY95_00119, A0A0F5IAC7)
  UDP-N-acetyl-alpha-D-muramoyl-L-alanyl-gamma-D-glutamyl-meso-2,6-diaminopimeloyl-D-alanyl-D-alanine + di-trans,octa-cis-undecaprenyl phosphate = di-trans,octa-cis-undecaprenyl diphospho-N-acetyl-alpha-D-muramoyl-L-alanyl-D-glutamyl-meso-2,6-diaminopimeloyl-D-alanyl-D-alanine + UMP [RHEA:28386]
Member: undecaprenyldiphospho-muramoylpentapeptide beta-N-acetylglucosaminyltransferase (EC 2.4.1.227). Genes: murG (QY95_00123, A0A0F5I9I0)
  di-trans,octa-cis-undecaprenyl diphospho-N-acetyl-alpha-D-muramoyl-L-alanyl-D-glutamyl-meso-2,6-diaminopimeloyl-D-alanyl-D-alanine + UDP-N-acetyl-alpha-D-glucosamine = di-trans,octa-cis-undecaprenyl diphospho-[N-acetyl-alpha-D-glucosaminyl-(1->4)]-N-acetyl-alpha-D-muramoyl-L-alanyl-D-glutamyl-meso-2,6-diaminopimeloyl-D-alanyl-D-alanine + UDP + H(+) [RHEA:31227]
Other members. Genes: QY95_02940 (A0A0F5HUA2), QY95_02688 (A0A0F5HX87), murE (QY95_02628, A0A0F5HY70), QY95_02700 (A0A0F5HZT6), QY95_00115 (A0A0F5I1V9), QY95_02388 (A0A0F5I260), QY95_00888 (A0A0F5I6N4), QY95_00116 (A0A0F5IAR6), QY95_02678 (A0A0F5ICA7)
